One subsystem of Hypericibacter-adhaerens (paromita98/RECONSTRUCTION-OF-GENOME-SCALE-METABOLIC-MODEL), a genome-scale metabolic model of Hypericibacter adhaerens: 37 reactions and 7 genes.

1. pyruvate:thiamin diphosphate acetaldehydetransferase (decarboxylating), EC 2.2.1.6, 4.1.3.18
   H+ + Pyruvate + TPP => CO2 + 2-Hydroxyethyl-ThPP  (cytosol)
   Genes: (NZ_CP042582_1_1011603_1009966 or NZ_CP042582_1_1336927_1335323 or NZ_CP042582_1_1374191_1375942 or NZ_CP042582_1_2147610_2146015 or NZ_CP042582_1_2844001_2845590) and NZ_CP042582_1_2492774_2493724

2. rxn00544, EC 4.1.1.1
   TPP + Acetaldehyde <=> 2-Hydroxyethyl-ThPP  (cytosol)

3. pyruvate carboxy-lyase (acetaldehyde-forming), EC 4.1.1.1
   H+ + Pyruvate => CO2 + Acetaldehyde  (cytosol)

4. Butanoate:CoA ligase (AMP-forming), EC 6.2.1.3
   ATP + CoA + Butyrate => PPi + H+ + AMP + Butyryl-CoA  (cytosol)
   Genes: NZ_CP042582_1_3287269_3285674

5. Palmitate:CoA ligase (AMP-forming), EC 6.2.1.3
   ATP + CoA + Palmitate => PPi + H+ + AMP + Palmitoyl-CoA  (cytosol)
   Genes: NZ_CP042582_1_3287269_3285674

6. FACOAL140(ISO), EC 6.2.1.3
   ATP + CoA + fa1 => PPi + AMP + fa1coa  (cytosol)
   Genes: NZ_CP042582_1_3287269_3285674

7. FACOAL150(anteiso), EC 6.2.1.3
   ATP + CoA + fa4 => PPi + AMP + fa4coa  (cytosol)
   Genes: NZ_CP042582_1_3287269_3285674

8. FACOAL150(ISO), EC 6.2.1.3
   ATP + CoA + fa3 => PPi + AMP + fa3coa  (cytosol)
   Genes: NZ_CP042582_1_3287269_3285674

9. FACOAL160(ISO), EC 6.2.1.3
   ATP + CoA + fa6 => PPi + AMP + fa6coa  (cytosol)
   Genes: NZ_CP042582_1_3287269_3285674

10. FACOAL170(anteiso), EC 6.2.1.3
   ATP + CoA + fa12 => PPi + AMP + fa12coa  (cytosol)
   Genes: NZ_CP042582_1_3287269_3285674

11. FACOAL170(ISO), EC 6.2.1.3
   ATP + CoA + fa11 => PPi + AMP + fa11coa  (cytosol)
   Genes: NZ_CP042582_1_3287269_3285674

12. acyl-coenzyme A ligase, EC 6.2.1.3
   ATP + CoA + Myristic acid => PPi + H+ + AMP + Myristoyl-CoA  (cytosol)
   Genes: NZ_CP042582_1_3287269_3285674

13. fatty-acid-CoA ligase (decanoate transport via vectoral Co-A coupling), EC 6.2.1.3
   ATP [cytosol] + CoA [cytosol] + H+ [extracellular space] + Decanoate [extracellular space] => PPi [cytosol] + 2 H+ [cytosol] + AMP [cytosol] + Decanoyl-CoA [cytosol]
   Genes: NZ_CP042582_1_3287269_3285674

14. fatty-acid-CoA ligase (dodecanoate transport via vectoral Co-A coupling), EC 6.2.1.3
   ATP [cytosol] + CoA [cytosol] + H+ [extracellular space] + ddca [extracellular space] => PPi [cytosol] + 2 H+ [cytosol] + AMP [cytosol] + Lauroyl-CoA [cytosol]
   Genes: NZ_CP042582_1_3287269_3285674

15. fatty-acid-CoA ligase (tetradecanoate transport via vectoral Co-A coupling), EC 6.2.1.3
   ATP [cytosol] + CoA [cytosol] + H+ [extracellular space] + Myristic acid [extracellular space] => PPi [cytosol] + 2 H+ [cytosol] + AMP [cytosol] + Myristoyl-CoA [cytosol]
   Genes: NZ_CP042582_1_3287269_3285674

16. fatty-acid-CoA ligase (tetradecenoate transport via vectoral Co-A coupling), EC 6.2.1.3
   ATP [cytosol] + CoA [cytosol] + H+ [extracellular space] + tetradecenoate [extracellular space] => PPi [cytosol] + H+ [cytosol] + AMP [cytosol] + Tetradecenoyl-CoA [cytosol]
   Genes: NZ_CP042582_1_3287269_3285674

17. fatty-acid-CoA ligase (hexadecanoate transport via vectoral Co-A coupling), EC 6.2.1.3
   ATP [cytosol] + CoA [cytosol] + H+ [extracellular space] + Palmitate [extracellular space] => PPi [cytosol] + 2 H+ [cytosol] + AMP [cytosol] + Palmitoyl-CoA [cytosol]
   Genes: NZ_CP042582_1_3287269_3285674

18. fatty-acid-CoA ligase (hexadecenoate transport via vectoral Co-A coupling), EC 6.2.1.3
   ATP [cytosol] + CoA [cytosol] + H+ [extracellular space] + hexadecenoate [extracellular space] => PPi [cytosol] + H+ [cytosol] + AMP [cytosol] + Hexadecenoyl-CoA [cytosol]
   Genes: NZ_CP042582_1_3287269_3285674

19. fatty-acid-CoA ligase (octadecanoate transport via vectoral Co-A coupling), EC 6.2.1.3
   ATP [cytosol] + CoA [cytosol] + H+ [extracellular space] + ocdca [extracellular space] => PPi [cytosol] + 2 H+ [cytosol] + AMP [cytosol] + strcoa [cytosol]
   Genes: NZ_CP042582_1_3287269_3285674

20. fatty-acid-CoA ligase (octadecenoate transport via vectoral Co-A coupling), EC 6.2.1.3
   ATP [cytosol] + CoA [cytosol] + H+ [extracellular space] + octadecenoate [extracellular space] => PPi [cytosol] + H+ [cytosol] + AMP [cytosol] + Octadecenoyl-CoA [cytosol]
   Genes: NZ_CP042582_1_3287269_3285674

21. fatty-acid-CoA ligase (hexanoate transport via vectoral Co-A coupling), EC 6.2.1.3
   ATP [cytosol] + CoA [cytosol] + H+ [extracellular space] + Hexanoate [extracellular space] => PPi [cytosol] + 2 H+ [cytosol] + AMP [cytosol] + Hexanoyl-CoA [cytosol]
   Genes: NZ_CP042582_1_3287269_3285674

22. fatty-acid-CoA ligase (octanoate transport via vectoral Co-A coupling), EC 6.2.1.3
   ATP [cytosol] + CoA [cytosol] + H+ [extracellular space] + octanoate [extracellular space] => PPi [cytosol] + 2 H+ [cytosol] + AMP [cytosol] + Octanoyl-CoA [cytosol]
   Genes: NZ_CP042582_1_3287269_3285674

23. octanoyl-CoA ligase, EC 6.2.1.3
   ATP + CoA + octanoate => PPi + H+ + AMP + Octanoyl-CoA  (cytosol)
   Genes: NZ_CP042582_1_3287269_3285674

24. fatty-acid--CoA ligase (octadecynoate), EC 6.2.1.3
   ATP + CoA + octadecynoate => PPi + AMP + Octadecynoyl-CoA  (cytosol)
   Genes: NZ_CP042582_1_3287269_3285674

25. acyl-coenzyme A ligase, EC 6.2.1.3
   ATP + CoA + ocdca => PPi + H+ + AMP + strcoa  (cytosol)
   Genes: NZ_CP042582_1_3287269_3285674

26. acyl-coenzyme A ligase, EC 6.2.1.3
   ATP + CoA + ddca => PPi + H+ + AMP + Lauroyl-CoA  (cytosol)
   Genes: NZ_CP042582_1_3287269_3285674

27. fatty-acid--CoA ligase (decanoate), peroxisomal, EC 6.2.1.3
   ATP + CoA + Decanoate => PPi + H+ + AMP + Decanoyl-CoA  (cytosol)
   Genes: NZ_CP042582_1_3287269_3285674

28. fatty-acid--CoA ligase (Iso-C16:1), EC 6.2.1.3
   ATP + CoA + Fatty acid (Iso-C16:1) <=> PPi + H+ + AMP + Iso-C16:1 CoA  (cytosol)
   Genes: NZ_CP042582_1_3287269_3285674

29. fatty-acid--CoA ligase (anteiso-C17:1), EC 6.2.1.3
   ATP + CoA + Fatty acid (Anteiso-C17:1) <=> PPi + H+ + AMP + Anteiso-C17:1 CoA  (cytosol)
   Genes: NZ_CP042582_1_3287269_3285674

30. fatty-acid--CoA ligase (Iso-C17:1), EC 6.2.1.3
   ATP + CoA + Fatty acid (Iso-C17:1) <=> PPi + H+ + AMP + Iso-C17:1 CoA  (cytosol)
   Genes: NZ_CP042582_1_3287269_3285674

31. fatty-acid--CoA ligase (Iso-C14:0), EC 6.2.1.3
   ATP + CoA + fa1 => PPi + AMP + Iso-C14:0 CoA  (cytosol)
   Genes: NZ_CP042582_1_3287269_3285674

32. fatty-acid--CoA ligase (anteiso-C15:0), EC 6.2.1.3
   ATP + CoA + fa4 => PPi + AMP + Anteiso-C15:0 CoA  (cytosol)
   Genes: NZ_CP042582_1_3287269_3285674

33. fatty-acid--CoA ligase (Iso-C15:0), EC 6.2.1.3
   ATP + CoA + fa3 => PPi + AMP + Iso-C15:0 CoA  (cytosol)
   Genes: NZ_CP042582_1_3287269_3285674

34. fatty-acid--CoA ligase (Iso-C16:0), EC 6.2.1.3
   ATP + CoA + fa6 => PPi + AMP + Iso-C16:0 CoA  (cytosol)
   Genes: NZ_CP042582_1_3287269_3285674

35. fatty-acid--CoA ligase (Iso-C17:0), EC 6.2.1.3
   ATP + CoA + fa11 => PPi + AMP + Iso-C17:0 CoA  (cytosol)
   Genes: NZ_CP042582_1_3287269_3285674

36. acyl coa transferase (c18:1(c9)), EC 6.2.1.3
   ATP + CoA + Oleate => PPi + H+ + AMP + cis-octadec-9-enoyl-coa  (cytosol)
   Genes: NZ_CP042582_1_3287269_3285674

37. 4-Methyl-2-oxopentanoate decarboxylase, EC 4.1.1.1
   H+ + 4MOP => CO2 + 3-Methylbutanal  (cytosol)

Genes: NZ_CP042582_1_1011603_1009966, NZ_CP042582_1_1336927_1335323, NZ_CP042582_1_1374191_1375942, NZ_CP042582_1_2147610_2146015, NZ_CP042582_1_2844001_2845590, NZ_CP042582_1_2492774_2493724, NZ_CP042582_1_3287269_3285674

Subsystem: long chain fatty acid ester synthesis (engineered)